Propanoate metabolism in Nocardia brasiliensis ATCC 700358 HUJEG 1
Subsystem of EMBL GEMs Nocardia brasiliensis ATCC 700358 HUJEG 1, a genome-scale metabolic model of Nocardia brasiliensis ATCC 700358 HUJEG 1. It holds 3 reactions and 13 genes.
The model file names no subsystems; reactions are grouped by the subsystem or pathway that their identifiers have in BiGG, VMH, KEGG or MetaCyc, so a group may be only a fragment of its pathway.

1. Acetyl-CoA synthase (propionate) (ACS2), EC 6.2.1.17
   ATP + CoA + Propionate (n-C3:0) -> AMP + Propanoyl-CoA + Diphosphate  (cytosol)
   Genes: WP_014981192.1 or WP_014981571.1 or WP_014987651.1 or WP_081594242.1

2. Propionyl-CoA carboxylase (PPCOAC), EC 6.4.1.3
   ATP + Bicarbonate + Propanoyl-CoA -> ADP + H+ + (S)-Methylmalonyl-CoA + Phosphate  (cytosol)
   Genes: (WP_014981974.1 and WP_014988789.1) or (WP_014982998.1 and WP_014988390.1) or (CEQ30_RS36765 [WP_014987787_1] and WP_041562329.1) or (WP_014988389.1 and WP_014988788.1) or (WP_014988788.1 and WP_014988789.1)

3. (S)-Methylmalonate semialdehyde:NAD+ oxidoreductase (CoA-propanoylating) (MMTSAO), EC 1.2.1.27
   CoA + NAD+ + (S)-Methylmalonate semialdehyde -> CO2 + NADH + Propanoyl-CoA  (cytosol)
   Genes: WP_014986925.1

Genes: WP_014981192.1, WP_014981571.1, WP_014987651.1, WP_081594242.1, WP_014986925.1, WP_014981974.1, WP_014988789.1, WP_014982998.1, WP_014988390.1, CEQ30_RS36765, WP_041562329.1, WP_014988389.1, WP_014988788.1